# Cbx1
Organism: Mus musculus (translated from human by orthology)
Identifier: P83917
Protein name: Chromobox protein homolog 1

Regulation collected from pathway and interaction resources:
- Trim28 (Transcription intermediary factor 1-beta) acts on Cbx1 [BioGRID, HINT, HPRD, PhosphoPoint, SPIKE; PMID 25960296, 10330177, 10562550, 11336697, 18590578, 33961781, 35271311]
- Emsy (BRCA2-interacting transcriptional repressor EMSY) activates Cbx1 [DIP, HINT, HPRD, IntAct, Lit-BM-17, SIGNOR; PMID 16615912, 14651845, 15947784]
- Csnk2a1 (Casein kinase II subunit alpha) inhibits Cbx1 [PhosphoSite, SIGNOR, iPTMnet; PMID 19657222]
- Pim1 (Serine/threonine-protein kinase pim-1) acts on Cbx1 [HPRD, PhosphoPoint; PMID 12111331]
- Rnf123 (E3 ubiquitin-protein ligase RNF123) inhibits Cbx1 [SIGNOR; PMID 23077635]
- Trim24 (Transcription intermediary factor 1-alpha) acts on Cbx1 [HPRD, PhosphoPoint; PMID 10562550]
- Signalling regulators without a cited paper, each activates Cbx1: Dyrk2 [Wang]
- Phosphorylation at Thr51 by Csnk2a2 [SIGNOR; PMID 19657222]; Csnk2a1 [PhosphoSite, SIGNOR; PMID 19657222]
- Phosphorylation at Ser89 by Csnk2a1 [PhosphoSite]
- Binding partners, no direction known: Adnp [HINT, IntAct; PMID 21888893, 35271311]; Adnp2 [HINT, IntAct; PMID 21888893, 33961781, 35271311]; Cbx1 [HINT, HPRD, Lit-BM-17; PMID 10747027, 11336697, 16615912, 21346195, 21888893, 31518125]; Cbx3 [HINT, HPRD, SPIKE; PMID 11336697, 33961781, 35271311, 16713569]; Cbx5 [HINT, HPRD; PMID 11336697, 20562864, 35271311]; Cdyl [HINT, SPIKE; PMID 16415788, 35271311]; Chaf1a [HINT, HPRD, SPIKE; PMID 19880879, 35271311, 10549285]; Lrif1 [HINT, HPRD, Lit-BM-17, SPIKE; PMID 23542155, 16169070, 27705803]; Mki67 [DIP, Lit-BM-17; PMID 11793364]; Nsl1 [HINT, Lit-BM-17; PMID 20231385, 35271311, 27705803]; Rpl12 [HPRD, SPIKE; PMID 16169070]; Suv39h1 [HINT, HPRD, HuRI, IntAct; PMID 33961781, 10202156, 11242053, 32296183]; Uchl1 [HPRD, IntAct, SPIKE; PMID 16169070, 32814053]; Znf280c [HINT, HuRI, IntAct; PMID 35271311, 32296183]